Pathway: Biosynthesis of unsaturated fatty acids - Neisseria lactamica
KEGG pathway nla01040
Organism: Neisseria lactamica (Prokaryotes > Bacteria > Betaproteobacteria > Neisseria)
Projected from a reference pathway through KEGG orthologs, so not all of it need apply to this organism.
Class: Metabolism > Lipid metabolism

Reactions:
Palmitoyl-CoA => Hexadecanoic acid. Palmitoyl-CoA + H2O <=> CoA + Hexadecanoic acid (R01274, EC 3.1.2.2, 3.1.2.-). Catalysed by acyl-CoA thioesterase I: NLA_6070; acyl-CoA thioesterase: NLA_13380.
